# Amino sugar and nucleotide sugar metabolism - Amycolatopsis albispora
KEGG pathway aab00520
Organism: Amycolatopsis albispora (Prokaryotes > Bacteria > Actinomycetota > Amycolatopsis)
Derived from the reference map by orthology, which does not show that the pathway is active here.
Class: Metabolism > Glycan biosynthesis and metabolism

[UDP-MurNAc biosynthesis, Fru-6P => UDP-MurNAc (module M00995, complete in this genome)]
1. D-Fructose 6-phosphate => D-Glucosamine 6-phosphate. L-Glutamine + D-Fructose 6-phosphate <=> L-Glutamate + D-Glucosamine 6-phosphate (R00768, EC 2.6.1.16). Catalysed by glutamine---fructose-6-phosphate transaminase (isomerizing): A4R43_09995, A4R43_26210, A4R43_34155.
2. D-Glucosamine 6-phosphate <=> alpha-D-Glucosamine 1-phosphate. alpha-D-Glucosamine 1-phosphate <=> D-Glucosamine 6-phosphate (R02060, EC 5.4.2.10). Catalysed by phosphoglucosamine mutase: A4R43_34105.
3. alpha-D-Glucosamine 1-phosphate => N-Acetyl-alpha-D-glucosamine 1-phosphate. Acetyl-CoA + alpha-D-Glucosamine 1-phosphate <=> CoA + N-Acetyl-alpha-D-glucosamine 1-phosphate (R05332, EC 2.3.1.157). Catalysed by bifunctional UDP-N-acetylglucosamine pyrophosphorylase / glucosamine-1-phosphate N-acetyltransferase: glmU (A4R43_24015).
4. N-Acetyl-alpha-D-glucosamine 1-phosphate => UDP-N-acetyl-alpha-D-glucosamine. UTP + N-Acetyl-alpha-D-glucosamine 1-phosphate <=> Diphosphate + UDP-N-acetyl-alpha-D-glucosamine (R00416, EC 2.7.7.23). Catalysed by bifunctional UDP-N-acetylglucosamine pyrophosphorylase / glucosamine-1-phosphate N-acetyltransferase: glmU.
5. UDP-N-acetyl-alpha-D-glucosamine => UDP-N-acetyl-3-(1-carboxyvinyl)-D-glucosamine. Phosphoenolpyruvate + UDP-N-acetyl-alpha-D-glucosamine <=> UDP-N-acetyl-3-(1-carboxyvinyl)-D-glucosamine + Orthophosphate (R00660, EC 2.5.1.7). Catalysed by UDP-N-acetylglucosamine 1-carboxyvinyltransferase: A4R43_22325.
6. UDP-N-acetyl-3-(1-carboxyvinyl)-D-glucosamine => UDP-N-acetylmuramate. UDP-N-acetylmuramate + NAD+ <=> UDP-N-acetyl-3-(1-carboxyvinyl)-D-glucosamine + NADH + H+ (R03191, EC 1.3.1.98). Catalysed by UDP-N-acetylmuramate dehydrogenase: A4R43_32735. Alternatively: UDP-N-acetylmuramate + NADP+ <=> UDP-N-acetyl-3-(1-carboxyvinyl)-D-glucosamine + NADPH + H+ (R03192, EC 1.3.1.98). Catalysed by UDP-N-acetylmuramate dehydrogenase: A4R43_32735.

[GDP-D-Rha4N biosynthesis, Fru-6P => GDP-D-Rha4N (module M01006, complete in this genome)]
1. D-Fructose 6-phosphate <=> D-Mannose 6-phosphate. D-Mannose 6-phosphate <=> D-Fructose 6-phosphate (R00772, EC 5.3.1.8). Catalysed by mannose-6-phosphate isomerase: A4R43_20500, A4R43_23270.
2. D-Mannose 6-phosphate <=> D-Mannose 1-phosphate (R01818, EC 5.4.2.8). Catalysed by phosphomannomutase: manB (A4R43_23285), A4R43_34945.
3. D-Mannose 1-phosphate <=> GDP-mannose. GTP + D-Mannose 1-phosphate <=> Diphosphate + GDP-mannose (R00885, EC 2.7.7.13). Catalysed by mannose-1-phosphate guanylyltransferase: A4R43_35460.
4. GDP-mannose => GDP-4-dehydro-6-deoxy-D-mannose. GDP-mannose <=> GDP-4-dehydro-6-deoxy-D-mannose + H2O (R00888, EC 4.2.1.47). Catalysed by GDPmannose 4,6-dehydratase: A4R43_38445.
5. GDP-4-dehydro-6-deoxy-D-mannose => GDP-4-amino-4,6-dideoxy-alpha-D-mannose. GDP-4-amino-4,6-dideoxy-alpha-D-mannose + 2-Oxoglutarate <=> GDP-4-dehydro-6-deoxy-D-mannose + L-Glutamate (R10460, EC 2.6.1.102). Catalysed by perosamine synthetase: A4R43_07640, A4R43_38475.

[UDP-Gal biosynthesis, Gal => UDP-Gal (module M00554, complete in this genome)]
1. alpha-D-Galactose => alpha-D-Galactose 1-phosphate. ATP + alpha-D-Galactose <=> ADP + alpha-D-Galactose 1-phosphate (R01092, EC 2.7.1.6). Catalysed by galactokinase: A4R43_16690.
2. alpha-D-Galactose 1-phosphate <=> UDP-alpha-D-galactose. UDP-glucose + alpha-D-Galactose 1-phosphate <=> D-Glucose 1-phosphate + UDP-alpha-D-galactose (R00955, EC 2.7.7.12). Catalysed by UDPglucose--hexose-1-phosphate uridylyltransferase: A4R43_25040.

[UDP-Galf biosynthesis, UDP-Glc => UDP-Galf (module M01004, complete in this genome)]
1. UDP-glucose <=> UDP-alpha-D-galactose (R00291, EC 5.1.3.2). Catalysed by UDP-glucose 4-epimerase: A4R43_16695, A4R43_28305, A4R43_32835.
2. UDP-alpha-D-galactose <=> UDP-alpha-D-galactofuranose (R00505, EC 5.4.99.9). Catalysed by UDP-galactopyranose mutase: A4R43_28170.

[UDP-Glc biosynthesis, Glc => UDP-Glc (module M00549, partly present)]
1. alpha-D-Glucose => alpha-D-Glucose 6-phosphate. ATP + alpha-D-Glucose <=> ADP + alpha-D-Glucose 6-phosphate (R01786, EC 2.7.1.2). Catalysed by glucokinase: A4R43_16360, A4R43_26355. Alternatively: Polyphosphate + alpha-D-Glucose <=> Polyphosphate + alpha-D-Glucose 6-phosphate (R02189, EC 2.7.1.63). Catalysed by polyphosphate glucokinase: A4R43_14080.
2. alpha-D-Glucose 6-phosphate <=> D-Glucose 1-phosphate. Reaction R00959. No gene is listed for this step.
3. D-Glucose 1-phosphate <=> UDP-glucose. UTP + D-Glucose 1-phosphate <=> Diphosphate + UDP-glucose (R00289, EC 2.7.7.9). Catalysed by UTP--glucose-1-phosphate uridylyltransferase: A4R43_24950.

[UDP-MurNAc biosynthesis, anhMurNAc => UDP-MurNAc (module M00996, partly present)]
1. 1,6-Anhydro-N-acetyl-beta-muramate => N-Acetylmuramic acid 6-phosphate. ATP + 1,6-Anhydro-N-acetyl-beta-muramate + H2O <=> ADP + N-Acetylmuramic acid 6-phosphate (R12755, EC 2.7.1.170). Catalysed by anhydro-N-acetylmuramic acid kinase: A4R43_18650.
2. N-Acetylmuramic acid 6-phosphate => N-Acetylmuramate. N-Acetylmuramic acid 6-phosphate + H2O <=> N-Acetylmuramate + Orthophosphate (R11785, EC 3.1.3.105). Catalysed by N-acetyl-D-muramate 6-phosphate phosphatase: A4R43_24610, A4R43_29305.
3. N-Acetylmuramate => N-Acetylmuramic acid alpha-1-phosphate. Reaction R11024. No gene is listed for this step.
4. N-Acetylmuramic acid alpha-1-phosphate => UDP-N-acetylmuramate. Reaction R11025. No gene is listed for this step.

[Further reactions]
UDP-glucose => UDP-glucuronate. UDP-glucose + H2O + 2 NAD+ <=> UDP-glucuronate + 2 NADH + 2 H+ (R00286, EC 1.1.1.22). Catalysed by UDPglucose 6-dehydrogenase: A4R43_07540, A4R43_28835.
Chitin => N-Acetyl-D-glucosamine. Chitin + H2O <=> N-Acetyl-D-glucosamine + Chitin (R01206, EC 3.2.1.14). Catalysed by chitinase: A4R43_13575, A4R43_13885, A4R43_16310, A4R43_24150.
N-Acetyl-D-glucosamine 6-phosphate => D-Glucosamine 6-phosphate. N-Acetyl-D-glucosamine 6-phosphate + H2O <=> D-Glucosamine 6-phosphate + Acetate (R02059, EC 3.5.1.25). Catalysed by N-acetylglucosamine-6-phosphate deacetylase: A4R43_31590.
N-Acetyl-D-glucosamine => N-Acetyl-D-glucosamine 6-phosphate. Protein N(pi)-phospho-L-histidine + N-Acetyl-D-glucosamine <=> Protein histidine + N-Acetyl-D-glucosamine 6-phosphate (R05199, EC 2.7.1.193). Catalysed by sugar PTS system EIIA component: A4R43_04625; N-acetylglucosamine PTS system EIICBA or EIICB component: A4R43_04610.
Chitin => Chitobiose. Chitin + H2O <=> Chitobiose + Chitin (R02334, EC 3.2.1.14). Catalysed by chitinase: A4R43_13575, A4R43_13885, A4R43_16310, A4R43_24150.
Chitobiose => N-Acetyl-D-glucosamine. Chitobiose + H2O <=> 2 N-Acetyl-D-glucosamine (R00022, EC 3.2.1.52). Catalysed by beta-N-acetylhexosaminidase: A4R43_09570, A4R43_11420, A4R43_27045; hexosaminidase: A4R43_14445, A4R43_24165, A4R43_39435.
N-Acetylmuramic acid 6-phosphate <=> N-Acetyl-D-glucosamine 6-phosphate. (R)-Lactate + N-Acetyl-D-glucosamine 6-phosphate <=> N-Acetylmuramic acid 6-phosphate + H2O (R08555, EC 4.2.1.126). Catalysed by N-acetylmuramic acid 6-phosphate etherase: A4R43_27065.
N-Acetylmuramate => N-Acetylmuramic acid 6-phosphate. N-Acetylmuramate + Protein N(pi)-phospho-L-histidine <=> N-Acetylmuramic acid 6-phosphate + Protein histidine (R08559, EC 2.7.1.192). Catalysed by sugar PTS system EIIA component: A4R43_04625.
alpha-D-Glucose 6-phosphate <=> beta-D-Fructose 6-phosphate (R02740, EC 5.3.1.9). Catalysed by glucose-6-phosphate isomerase: A4R43_04960.
alpha-D-Glucose 6-phosphate <=> D-Fructose 6-phosphate (R13199, EC 5.3.1.9). Catalysed by glucose-6-phosphate isomerase: A4R43_04960.
D-Glucose 1-phosphate => dTDP-glucose. dTTP + D-Glucose 1-phosphate <=> Diphosphate + dTDP-glucose (R02328, EC 2.7.7.24). Catalysed by glucose-1-phosphate thymidylyltransferase: A4R43_33390.
1,4-beta-D-Xylan => D-Xylose. D-Xylose + 1,4-beta-D-Xylan <=> 1,4-beta-D-Xylan + H2O (R01433, EC 3.2.1.37). Catalysed by xylan 1,4-beta-xylosidase: A4R43_24305.
UDP-L-arabinose <=> UDP-L-arabinofuranose (R09009, EC 5.4.99.9). Catalysed by UDP-galactopyranose mutase: A4R43_28170.
D-Fructose => D-Fructose 6-phosphate. ATP + D-Fructose <=> ADP + D-Fructose 6-phosphate (R00760, EC 2.7.1.4). Catalysed by fructokinase: A4R43_25540.
D-Glucose => alpha-D-Glucose 6-phosphate. Protein N(pi)-phospho-L-histidine + D-Glucose <=> Protein histidine + alpha-D-Glucose 6-phosphate (R02738, EC 2.7.1.199). Catalysed by sugar PTS system EIIA component: A4R43_04625.

[Modules complete in this genome]
UDP-Gal biosynthesis, Gal => UDP-Gal (M00554)
UDP-GlcNAc biosynthesis, prokaryotes, Fru-6P => UDP-GlcNAc (M00909)
UDP-MurNAc biosynthesis, Fru-6P => UDP-MurNAc (M00995)
GDP-D-Rha4N biosynthesis, Fru-6P => GDP-D-Rha4N (M01006)
UDP-Galf biosynthesis, UDP-Glc => UDP-Galf (M01004)
GDP-Man biosynthesis, Fru-6P => GDP-Man (M01000)
